Glycine, serine and threonine metabolism in Cobetia marina JCM 21022
Subsystem of EMBL GEMs Cobetia marina JCM 21022, a genome-scale metabolic model of Cobetia marina JCM 21022. It holds 3 reactions and 3 genes.
The model file names no subsystems; reactions are grouped by the subsystem or pathway that their identifiers have in BiGG, VMH, KEGG or MetaCyc, so a group may be only a fragment of its pathway.

1. Betaine-aldehyde dehydrogenase, EC 1.2.1.8
   Betaine aldehyde + H2O + Nicotinamide adenine dinucleotide -> Glycine betaine + 2 H+ + Nicotinamide adenine dinucleotide - reduced  (cytosol)
   Genes: WP_084208571.1 or betB [WP_084209252_1]

2. Glycine-cleavage complex, EC 1.4.4.2
   Glycine + H+ + Lipoylprotein -> CO2 + S Aminomethyldihydrolipoylprotein  (cytosol)

3. SER AL, EC 4.3.1.19
   L-Serine -> H+ + Pyruvate + Ammonia  (cytosol)
   Genes: ilvA [WP_077379690_1]

Genes: WP_084208571.1, betB, ilvA